Polypeptide chain elongation in Geomonas silvestris

Class: Protein biosynthesis. Proteins placed by automatic annotation (unreviewed entries).

Other members. Genes: efp1 (GMST_19860, A0A6V8MI27), efp2 (GMST_22490, A0A6V8MJ04)
